A KEGG organism pathway
Organism: Trichormus variabilis (Prokaryotes > Bacteria > Cyanobacteriota > Trichormus)
The steps and any description are KEGG's general ones. This genome's genes are matched to them by orthology.

Reactions:
* L-Aspartate => 4-Phospho-L-aspartate. ATP + L-Aspartate <=> ADP + 4-Phospho-L-aspartate (R00480, EC 2.7.2.4). Catalysed by aspartate kinase: Ava_3642.
* Sulfate => Adenylyl sulfate. ATP + Sulfate <=> Diphosphate + Adenylyl sulfate (R00529, EC 2.7.7.4). Catalysed by sulfate adenylyltransferase: Ava_2382.
* Pyruvate + L-Aspartate 4-semialdehyde => (2S,4S)-4-Hydroxy-2,3,4,5-tetrahydrodipicolinate. L-Aspartate 4-semialdehyde + Pyruvate <=> (2S,4S)-4-Hydroxy-2,3,4,5-tetrahydrodipicolinate + H2O (R10147, EC 4.3.3.7). Catalysed by 4-hydroxy-tetrahydrodipicolinate synthase: Ava_3607.
* (2S,4S)-4-Hydroxy-2,3,4,5-tetrahydrodipicolinate => 2,3,4,5-Tetrahydrodipicolinate. 2,3,4,5-Tetrahydrodipicolinate + NAD+ + H2O <=> (2S,4S)-4-Hydroxy-2,3,4,5-tetrahydrodipicolinate + NADH + H+ (R04198, EC 1.17.1.8). Catalysed by 4-hydroxy-tetrahydrodipicolinate reductase: Ava_0474.
* (2S,4S)-4-Hydroxy-2,3,4,5-tetrahydrodipicolinate => 2,3,4,5-Tetrahydrodipicolinate. 2,3,4,5-Tetrahydrodipicolinate + NADP+ + H2O <=> (2S,4S)-4-Hydroxy-2,3,4,5-tetrahydrodipicolinate + NADPH + H+ (R04199, EC 1.17.1.8). Catalysed by 4-hydroxy-tetrahydrodipicolinate reductase: Ava_0474.
* (S)-4-Hydroxymandelate => 4-Hydroxyphenylglyoxylate. (S)-4-Hydroxymandelate + Oxygen <=> 4-Hydroxyphenylglyoxylate + Hydrogen peroxide (R06633, EC 1.1.3.46). Catalysed by 4-hydroxymandelate oxidase: Ava_1430.

Other genes on the map:
* Ava_3606: aspartate semialdehyde dehydrogenase [K00133; EC 1.2.1.11]

The pathway described above: Monobactam biosynthesis - Trichormus variabilis
KEGG pathway ava00261
Class: Metabolism > Biosynthesis of other secondary metabolites

Monobactams are beta-lactam antibiotics containing a monocyclic beta-lactam nucleus, which is structurally different from penicillin and cephalosporin core structures with another fused ring. This diagram shows biosynthesis of nocardicin A, a naturally occurring monobactam, via the pentapeptide formed by condensation of L-4-hydroxyphenylglycine (L-pHPG), L-arginine and L-serine. Other naturally occurring monobactams are also shown but the biosynthetic pathway is not yet fully characterized. Sulfazecin and other 3-aminomonobactamic acid derivatives are derived from serine or threonine, and tabtoxinine-beta-lactam is a phytotoxin. Aztreonam, a synthetic monobactam originally isolated as SQ 26,180 from Chromobacterium violaceum, is the first clinically used monobactam.
